One subsystem of 2739433.3 (emmamglass/ProbioticsAndWomensHealth), a genome-scale metabolic model of Erythrobacter mangrovi: 25 reactions and 40 genes.
The model file names no subsystems; reactions are grouped by the subsystem or pathway that their identifiers have in BiGG, VMH, KEGG or MetaCyc, so a group may be only a fragment of its pathway.
The model names genes by KEGG entries, such as rtc:APU90_00260. These are probably homologs, not this organism's own genes.

1. Enzyme N6-(Dihydrolipoyl)Lysine:Nad+ Oxidoreductase; Dihydrolipoyl Dehydrogenase, EC 1.8.1.4
   NAD + Dihydrolipoamide-E <=> Enzyme N6-(lipoyl)lysine + NADH + H+  (cytosol)
   Genes: rtc:APU90_00260 or spho:C3E99_02635 or emv:HQR01_09545 or emv:HQR01_11360

2. Ethanol:Cytochrome C Oxidoreductase, EC 1.1.2.8
   Ethanol + Pyrroloquinoline-quinone => Acetaldehyde + PQQH2  (cytosol)
   Genes: aasc:A4S02_09415 or ali:AZOLI_p20409

3. ALCOHOL-DEHYDROG-RXN, EC 1.1.1.1, 1.1.1.71
   NAD + Ethanol <=> NADH + H+ + Acetaldehyde  (cytosol)
   Genes: emv:HQR01_03945 or trb:HB776_18375 or emv:HQR01_08110 or xom:XOO1325 or emv:HQR01_03435

4. Aldehyde Dehydrogenase, Putative (Aldh), EC 1.2.1.3, 1.2.1.5
   H2O + NAD + Acetaldehyde <=> NADH + Acetate + 2 H+  (cytosol)
   Genes: emv:HQR01_13790 or bxe:Bxe_A0172

5. Acetyl-Coa Synthetase, EC 6.2.1.1
   ATP + CoA + Acetate => PPi + AMP + Acetyl-CoA + H+  (cytosol)
   Genes: emv:HQR01_08155

6. pyruvate synthase, EC 1.2.7.-, 1.2.7.1
   CoA + Pyruvate + 2 Oxidizedferredoxin <=> CO2 + Acetyl-CoA + 2 Reducedferredoxin + H+  (cytosol)
   Genes: emv:HQR01_10310 or emv:HQR01_10315

7. DIHYDLIPACETRANS-RXN, EC 2.3.1.12
   Acetyl-CoA + Dihydrolipoamide <=> S-Acetyldihydrolipoamide + CoA  (cytosol)
   Genes: por:APT59_12140 or emv:HQR01_09535 or vmo:VMUT_1161

8. 2-(alpha-Hydroxyethyl)thiamine diphosphate:lipoamide, EC 1.2.4.1
   Lipoamide + 2-Hydroxyethyl-ThPP <=> TPP + S-Acetyldihydrolipoamide  (cytosol)
   Genes: emv:HQR01_09750 or emv:HQR01_09745

9. pyruvate dehydrogenase E1 component alpha subunit, EC 1.2.4.1, 2.2.1.6, 4.1.1.1
   Pyruvate + TPP + H+ => CO2 + 2-Hydroxyethyl-ThPP  (cytosol)
   Genes: emv:HQR01_08900 or emv:HQR01_02315 or emv:HQR01_08890 or emv:HQR01_09750 or emv:HQR01_07520 or emv:HQR01_09745

10. ATP:oxaloacetate carboxy-lyase (transphosphorylating), EC 4.1.1.49
   ATP + Oxaloacetate <=> ADP + CO2 + Phosphoenolpyruvate  (cytosol)
   Genes: emv:HQR01_00970

11. 14-3-2-protein, EC 4.2.1.11
   2-Phospho-D-glycerate <=> H2O + Phosphoenolpyruvate  (cytosol)
   Genes: pfla:Pflav_081640 or emv:HQR01_09130

12. ATP:pyruvate 2-O-phosphotransferase, EC 2.7.1.40
   ADP + Phosphoenolpyruvate + H+ <=> ATP + Pyruvate  (cytosol)
   Genes: emv:HQR01_13220

13. ATP:alpha-D-glucose 6-phosphotransferase, EC 2.7.1.1, 2.7.1.2
   ATP + ALPHA-D-GLUCOSE <=> ADP + H+ + 6-O-phosphonato-alpha-D-glucopyranose  (cytosol)
   Genes: emv:HQR01_12095

14. RXN-6182, EC 5.3.1.9
   6-O-phosphonato-alpha-D-glucopyranose <=> 6-O-phosphonato-beta-D-fructofuranose  (cytosol)
   Genes: emv:HQR01_11740

15. D-fructose 1,6-diphosphatase, EC 3.1.3.11
   1,6-di-O-phosphonato-beta-D-fructofuranose + H2O <=> Phosphate + 6-O-phosphonato-beta-D-fructofuranose  (cytosol)
   Genes: emv:HQR01_06285

16. Glucokinase, EC 2.7.1.1, 2.7.1.2
   ATP + beta-D-Glucose <=> ADP + H+ + beta-D-Glucose 6-phosphate  (cytosol)
   Genes: emv:HQR01_12095

17. Glucose-6-Phosphate Isomerase, EC 5.1.3.15, 5.3.1.9
   D-glucose-6-phosphate <=> beta-D-Glucose 6-phosphate  (cytosol)
   Genes: srh:BAY15_0072 or emv:HQR01_11740

18. Glucose-6-Phosphate Isomerase, EC 5.3.1.9
   beta-D-Glucose 6-phosphate <=> D-fructose-6-phosphate  (cytosol)
   Genes: emv:HQR01_11740

19. 1,6-Diphosphofructose aldolase, EC 4.1.2.13
   1,6-di-O-phosphonato-beta-D-fructofuranose <=> Glycerone-phosphate + Glyceraldehyde3-phosphate  (cytosol)
   Genes: emv:HQR01_08625

20. Triosephosphate Isomerase, EC 5.3.1.1
   Glyceraldehyde3-phosphate <=> Glycerone-phosphate  (cytosol)
   Genes: emv:HQR01_09830

21. D-glyceraldehyde 3-phosphate:NADP+ oxidoreductase, EC 1.2.1.9
   H2O + NADP + Glyceraldehyde3-phosphate <=> NADPH + 2 H+ + 3-Phosphoglycerate  (cytosol)
   Genes: ttr:Tter_1239

22. 3-PGK, EC 2.7.2.3
   ATP + 3-Phosphoglycerate <=> 1,3-Bisphospho-D-glycerate + ADP  (cytosol)
   Genes: emv:HQR01_08615

23. 3-phosphoglyceraldehyde dehydrogenase, EC 1.2.1.12, 1.2.1.59
   NAD + Phosphate + Glyceraldehyde3-phosphate <=> NADH + H+ + 1,3-Bisphospho-D-glycerate  (cytosol)
   Genes: emv:HQR01_08610

24. 2-Phospho-D-glycerate 2,3-phosphomutase, EC 5.4.2.1, 5.4.2.11, 5.4.2.12
   3-Phosphoglycerate <=> 2-Phospho-D-glycerate  (cytosol)
   Genes: emv:HQR01_06075

25. Phosphoglucomutase, EC 5.4.2.2, 5.4.2.5
   Glucose-1-phosphate <=> D-glucose-6-phosphate  (cytosol)
   Genes: salx:SALLE_v1c03860

Subsystem: Glycolysis / Gluconeogenesis